Organism: Erwinia psidii. Proteins placed by automatic annotation (unreviewed entries).

Sub-pathway: glutathione from L-cysteine and L-glutamate
Step 1 of 2: glutamate--cysteine ligase (EC 6.3.2.2). Genes: gshA (EB241_16865, A0A3N6UMC8)
  L-cysteine + L-glutamate + ATP = gamma-L-glutamyl-L-cysteine + ADP + phosphate + H(+) [RHEA:13285]
Step 2 of 2: glutathione synthase (EC 6.3.2.3). Genes: gshB (EB241_17580, A0A3N6S7C2)
  gamma-L-glutamyl-L-cysteine + glycine + ATP = glutathione + ADP + phosphate + H(+) [RHEA:13557]

Pathway: glutathione biosynthesis (sulfur metabolism) in Erwinia psidii.
